EMBL GEMs Hydrogenovibrio crunogenus XCL 2: Sterol Biosynthesis
Organism: Hydrogenovibrio crunogenus XCL 2
6 reactions and 3 genes.
The model file names no subsystems; reactions are grouped by the subsystem or pathway that their identifiers have in BiGG, VMH, KEGG or MetaCyc, so a group may be only a fragment of its pathway.

1. Mevalonate kinase  atp, EC 2.7.1.36
   ATP + R Mevalonate -> ADP + H+ + R 5 Phosphomevalonate  (cytosol)
   Genes: WP_011371153.1 or WP_083756138.1

2. Phosphomevalonate kinase, EC 2.7.4.2
   ATP + R 5 Phosphomevalonate -> ADP + R 5 Diphosphomevalonate  (cytosol)

3. Diphosphomevalonate decarboxylase, EC 4.1.1.33
   ATP + R 5 Diphosphomevalonate -> ADP + CO2 + Isopentenyl diphosphate + Phosphate  (cytosol)
   Genes: WP_011371155.1

4. Mevalonate kinase  ctp, EC 2.7.1.36
   CTP + R Mevalonate -> CDP + H+ + R 5 Phosphomevalonate  (cytosol)
   Genes: WP_011371153.1

5. Mevalonate kinase  gtp, EC 2.7.1.36
   GTP + R Mevalonate -> GDP + H+ + R 5 Phosphomevalonate  (cytosol)
   Genes: WP_011371153.1

6. Mevalonate kinase  utp, EC 2.7.1.36
   UTP + R Mevalonate -> H+ + UDP + R 5 Phosphomevalonate  (cytosol)
   Genes: WP_011371153.1

Genes: WP_011371155.1, WP_011371153.1, WP_083756138.1